Organism: Bifidobacterium margollesii. Proteins placed by automatic annotation (unreviewed entries).

Sub-pathway: UDP-N-acetyl-alpha-D-glucosamine from N-acetyl-alpha-D-glucosamine 1-phosphate
Step 1 of 1: UDP-N-acetylglucosamine diphosphorylase (EC 2.7.7.23); glucosamine-1-phosphate N-acetyltransferase (EC 2.3.1.157). Genes: glmU (Uis1B_0533, A0A2N5JBF4)
  N-acetyl-alpha-D-glucosamine 1-phosphate + UTP + H(+) = UDP-N-acetyl-alpha-D-glucosamine + diphosphate [RHEA:13509]
  alpha-D-glucosamine 1-phosphate + acetyl-CoA = N-acetyl-alpha-D-glucosamine 1-phosphate + CoA + H(+) [RHEA:13725]

Pathway: UDP-N-acetyl-alpha-D-glucosamine biosynthesis (nucleotide-sugar biosynthesis) in Bifidobacterium margollesii.
